FMN biosynthesis in Pseudomonas arsenicoxydans

Class: Cofactor biosynthesis. Proteins placed by automatic annotation (unreviewed entries).

Sub-pathway: FMN from riboflavin (ATP route)
Step 1 of 1: riboflavin kinase (EC 2.7.1.26); FAD synthase (EC 2.7.7.2). Genes: CUN61_09710 (A0A4P6FZ82)
  riboflavin + ATP = FMN + ADP + H(+) [RHEA:14357]
  FMN + ATP + H(+) = FAD + diphosphate [RHEA:17237]
